Pyrimidine salvage in Haloplanus aerogenes JCM 16430

Genome GCF_003856835.1 (Euryarchaeota); 5 of 11 orthologous groups present.

- Cdd, Cytidine deaminase (COG0295; EC 3.5.4.5): DU502_RS10780 (WP_121919490.1, 138 aa)
  (1) cytidine + H2O + H(+) = uridine + NH4(+). (2) 2'-deoxycytidine + H2O + H(+) = 2'-deoxyuridine + NH4(+)
- SsnA, Cytosine deaminase (COG0402; EC 3.5.4.1): DU502_RS08540 (WP_121918961.1, 337 aa), DU502_RS17255 (WP_121921397.1, 430 aa)
  cytosine + H2O + H(+) = uracil + NH4(+)
- Upp, Uracil phosphoribosyltransferase (COG0035; EC 2.4.2.9): DU502_RS00205 (WP_121921269.1, 224 aa)
  UMP + diphosphate = 5-phospho-alpha-D-ribose 1-diphosphate + uracil
- NrdA, Ribonucleotide reductase alpha subunit (COG0209; EC 1.17.4.1): DU502_RS00450 (WP_121921223.1, 571 aa), DU502_RS13060 (WP_121920404.1, 1034 aa)
  a 2'-deoxyribonucleoside 5'-diphosphate + [thioredoxin]-disulfide + H2O = a ribonucleoside 5'-diphosphate + [thioredoxin]-dithiol
- Udp, Uridine phosphorylase (COG2820; EC 2.4.2.3): DU502_RS10785 (WP_121919365.1, 268 aa), DU502_RS16140 (WP_121921998.1, 244 aa)
  uridine + phosphate = alpha-D-ribose 1-phosphate + uracil
Not found in this genome: PyrR (COG2065), Udk (COG0572), DeoA (COG0213), NrdB (COG0208), Tdk (COG1435), URH1 (COG1957)
